MapMan bin: Cytoskeleton organisation > microfilament network > actin polymerisation > actin capping protein heterodimer
Species: Oryza sativa Japonica Group
Database: MapMan bin assignment (MapMan store resource 541)
Identifier: 20.2.2.7
Parent bin: Cytoskeleton organisation > microfilament network > actin polymerisation
Child terms with annotated genes: Cytoskeleton organisation > microfilament network > actin polymerisation > actin capping protein heterodimer > component alpha (1); Cytoskeleton organisation > microfilament network > actin polymerisation > actin capping protein heterodimer > component beta (1)

Cytoskeleton organisation > microfilament network > actin polymerisation > actin capping protein heterodimer > component alpha (1):
- LOC4343018 (F-actin-capping protein subunit alpha)

Cytoskeleton organisation > microfilament network > actin polymerisation > actin capping protein heterodimer > component beta (1):
LOC4332978
